Organism: Thermoanaerobacter wiegelii Rt8.B1. Proteins placed by automatic annotation (unreviewed entries).

Member: fructose-bisphosphatase (EC 3.1.3.11); fructose-bisphosphate aldolase (EC 4.1.2.13). Genes: fbp (Thewi_0283, G2MSK7)
  beta-D-fructose 1,6-bisphosphate + H2O = beta-D-fructose 6-phosphate + phosphate [RHEA:11064]
  beta-D-fructose 1,6-bisphosphate = D-glyceraldehyde 3-phosphate + dihydroxyacetone phosphate [RHEA:14729]
Member: glucose-6-phosphate isomerase (EC 5.3.1.9). Genes: pgi (Thewi_1768, G2MWP9)
  alpha-D-glucose 6-phosphate = beta-D-fructose 6-phosphate [RHEA:11816]
Member: triose-phosphate isomerase (EC 5.3.1.1). Genes: tpiA (Thewi_1687, G2MVF9)
  D-glyceraldehyde 3-phosphate = dihydroxyacetone phosphate [RHEA:18585]
Member: phosphoenolpyruvate carboxykinase (ATP) (EC 4.1.1.49). Genes: pckA (Thewi_1745, G2MVL2)
  oxaloacetate + ATP = phosphoenolpyruvate + ADP + CO2 [RHEA:18617]
Member: L-serine ammonia-lyase (EC 4.3.1.17). Genes: Thewi_1102 (G2MSD4)
  L-serine = pyruvate + NH4(+) [RHEA:19169]

Pathway: gluconeogenesis (carbohydrate biosynthesis) in Thermoanaerobacter wiegelii Rt8.B1.
